A KEGG organism pathway
Organism: Leptonychotes weddellii (Weddell seal) (Eukaryotes > Animals > Mammals > Carnivora)
Derived from the reference map by orthology, which does not show that the pathway is active here.

[Interactions and regulation (reference wiring, genes placed by orthology)]
  SP1 binds 102726482 [ZBTB17].
  CEBPA induces expression of PER2.
  LYL1 binds TCF3.
  SPI1 induces expression of CD14, ITGAM and FCGR1A.
  RXRA/RXRB/RXRG binds PPARG.
  SIN3A binds NCOR1.
  NFKBIZ binds NFKB1/RELA.

[Genes]
  HPGD (102747726): 15-hydroxyprostaglandin dehydrogenase [NAD(+)] [K00069; EC 1.1.1.141]
  FUT8 (102726297): alpha-(1,6)-fucosyltransferase [K00717; EC 2.4.1.68]
  102729363: LOW QUALITY PROTEIN: neutrophil elastase [K01327; EC 3.4.21.37]
  PLAT (102749597): tissue-type plasminogen activator [K01343; EC 3.4.21.68]
  PLAU (102747063): urokinase-type plasminogen activator [K01348; EC 3.4.21.73]
  102749524: LOW QUALITY PROTEIN: mast cell protease 1A-like [K01353; EC 3.4.21.79]
  102749815: granzyme B [K01353; EC 3.4.21.79]
  102733397: stromelysin-1 [K01394; EC 3.4.24.17]
  102734593: stromelysin-1-like [K01394; EC 3.4.24.17]
  MMP9 (102732892): matrix metalloproteinase-9 [K01403; EC 3.4.24.35]
  WNT16 (102726484): protein Wnt-16 [K01558]
  BAX (102729504): apoptosis regulator BAX-like isoform X1 [K02159]
  BCL2A1 (102726809): hematopoietic Bcl-2-related protein A1 [K02162]
  CDK9 (102726326): cyclin-dependent kinase 9 [K02211; EC 2.7.11.22, 2.7.11.23]
  NFKB1 (102732435): nuclear factor NF-kappa-B p105 subunit-like [K02580]
  NGFR (102746822): tumor necrosis factor receptor superfamily member 16 [K02583]
  PER2 (102737351): period circadian protein 2 [K02633]
  CD40 (102732296): tumor necrosis factor receptor superfamily member 5 isoform X9 [K03160]
  TRAF1 (102731373): TNF receptor-associated factor 1 [K03172]
  NTRK1 (102727057): high affinity nerve growth factor receptor [K03176; EC 2.7.10.1]
  ETV7 (102749950): ETS translocation variant 6/7 [K03211]
  ETV6 (102751027): ETS translocation variant 6/7 [K03211]
  POLK (102728319): DNA polymerase kappa [K03511; EC 2.7.7.7]
  PDGFA (102739254): platelet-derived growth factor subunit A [K04359]
  ELK4 (102741987): ETS domain-containing protein Elk-4 [K04376]
  MYC (102739954): myc proto-oncogene protein isoform X1 [K04377]
  IL1R2 (102741288): interleukin-1 receptor type 2 isoform X3 [K04387]
  TGFBR2 (102740086): TGF-beta receptor type-2 [K04388; EC 2.7.11.30]
  CD14 (102741458): monocyte differentiation antigen CD14 [K04391]
  GADD45G (102734323): growth arrest and DNA damage-inducible protein GADD45 gamma [K04402]
  GADD45A (102739495): growth arrest and DNA damage-inducible protein GADD45 alpha [K04402]
  GADD45B (102748139): growth arrest and DNA damage-inducible protein GADD45 beta [K04402]
  TP53 (102726420): cellular tumor antigen p53 [K04451]
  DDIT3 (102740266): DNA damage-inducible transcript 3 protein [K04452]
  MAX (102737289): Max protein [K04453]
  MEF2C (102739128): MADS-box transcription enhancer factor 2C [K04454]
  BCL2L1 (102727356): bcl-2-like protein 1 [K04570]
  NCOR1 (102730957): nuclear receptor corepressor 1 isoform X4 [K04650]
  SMAD1 (102739027): mothers against decapentaplegic homolog 1 [K04676]
  SP1 (102750952): transcription factor Sp1 [K04684]
  ATM (102729871): serine-protein kinase ATM isoform X1 [K04728; EC 2.7.11.1]
  RELA (102739707): transcription factor p65 [K04735]
  IL3 (102725784): interleukin-3 [K04736]
  IL2RB (102733398): interleukin-2 receptor subunit beta isoform X2 [K05069]
  102731850: insulin-like growth factor 1 receptor [K05087; EC 2.7.10.1]
  CSF1R (102738903): macrophage colony-stimulating factor 1 receptor [K05090; EC 2.7.10.1]
  FLT3 (102737729): receptor-type tyrosine-protein kinase FLT3 [K05092; EC 2.7.10.1]
  FLT1 (102737429): vascular endothelial growth factor receptor 1 [K05096; EC 2.7.10.1]
  MET (102735430): hepatocyte growth factor receptor isoform X1 [K05099; EC 2.7.10.1]
  GRIA3 (102736531): glutamate receptor 3 [K05199]
  IL6 (102745902): interleukin-6 isoform X1 [K05405]
  CD86 (102729117): T-lymphocyte activation antigen CD86 [K05413]
  CSF2 (102726081): granulocyte-macrophage colony-stimulating factor [K05427]
  IGF1 (102728602): insulin-like growth factor I isoform X3 [K05459]
  PTK2 (102734509): focal adhesion kinase 1 isoform X1 [K05725; EC 2.7.10.2]
  PTCRA (102744949): pre T-cell antigen receptor alpha [K06056]
  HDAC1 (102729230): histone deacetylase 1 isoform X2 [K06067; EC 3.5.1.98]
  HDAC2 (102733999): histone deacetylase 2 isoform X1 [K06067; EC 3.5.1.98]
  ITGAM (102728891): integrin alpha-M isoform X1 [K06461]
  FCGR1A (102742870): high affinity immunoglobulin gamma Fc receptor I-like [K06498]
  PROM1 (102746802): prominin-1 [K06532]
  TSPAN7 (102735887): tetraspanin-7 [K06571]
  ITGB7 (102727837): integrin beta-7 [K06590]
  CDKN2C (102746757): cyclin-dependent kinase inhibitor 2C [K06622]
  CDKN1B (102749650): cyclin-dependent kinase inhibitor 1B [K06624]
  CDKN1A (102737261): cyclin-dependent kinase inhibitor 1 [K06625]
  CCNA2 (102730469): cyclin-A2 isoform X1 [K06627]
  CCNA1 (102746125): LOW QUALITY PROTEIN: cyclin-A1 [K06627]
  MDM2 (102730468): E3 ubiquitin-protein ligase Mdm2 isoform X1 [K06643; EC 2.3.2.27]
  FOXO1 (102738964): forkhead box protein O1 [K07201]
  HHEX (102734360): homeobox protein HEX [K08024]
  RUNX1 (102742597): runt-related transcription factor 1 [K08367]
  RXRA (102744481): retinoic acid receptor RXR-alpha [K08524]
  RXRB (102726417): retinoic acid receptor RXR-beta isoform X1 [K08525]
  RXRG (102749830): retinoid X receptor gamma [K08526]
  RARA (102733025): retinoic acid receptor alpha [K08527]
  PPARG (102742585): peroxisome proliferator-activated receptor gamma [K08530]
  NR4A3 (102741097): nuclear receptor subfamily 4 group A member 3 [K08559]
  CDK14 (102730647): cyclin-dependent kinase 14 [K08821; EC 2.7.11.22]
  BMP2K (102725843): BMP-2-inducible protein kinase [K08854; EC 2.7.11.1]
  MAF (102732108): transcription factor Maf [K09035]
  ATF1 (102727915): activating transcription factor 1 [K09053]
  CEBPA (102747288): CCAAT/enhancer binding protein (C/EBP), alpha [K09055]
  TCF3 (102732215): transcription factor E2-alpha [K09063]
  TFE3 (102738895): transcription factor E3 [K09105]
  MYCN (102751153): N-myc proto-oncogene protein [K09109]
  KMT2A (102734687): histone-lysine N-methyltransferase 2A [K09186; EC 2.1.1.354]
  WT1 (102732140): Wilms tumor protein 1 [K09234]
  REL (102733369): c-Rel proto-oncogene protein [K09254]
  RUNX2 (102727912): runt-related transcription factor 2 [K09278]
  HMGA2 (102737557): high mobility group AT-hook protein 2 [K09283]
  PAX8 (102743769): paired box protein 8 [K09293]
  ZEB1 (102739796): zinc finger homeobox protein 1 [K09299]
  TLX1 (102734947): T-cell leukemia homeobox protein 1 [K09340]
  PBX1 (102728882): pre-B-cell leukemia transcription factor 1 [K09355]
  PAX3 (102742422): paired box protein 3/7 [K09381]
  PAX7 (102742868): paired box protein 3/7 [K09381]
  PAX5 (102738043): paired box protein 5 [K09383]
  ETV1 (102736261): ets translocation variant 1 [K09431]
  ERG (102738647): transcriptional regulator ERG [K09435]
  FEV (102726625): ETS oncogene family protein FEV [K09437]
  SPI1 (102744806): transcription factor PU.1 [K09438]
  MITF (102739323): microphthalmia-associated transcription factor [K09455]
  TMPRSS2 (102731356): transmembrane protease serine 2-like [K09633; EC 3.4.21.122]
  CXCL8 (102737756): interleukin-8 [K10030]
  CEBPB (102749933): CCAAT/enhancer-binding protein beta [K10048]
  CEBPE (102732718): CCAAT/enhancer binding protein (C/EBP), epsilon [K10051]
  PML (102748183): protein PML isoform X1 [K10054; EC 2.3.2.-]
  ZBTB16 (102743187): zinc finger and BTB domain-containing protein 16 [K10055]
  102750159: junction plakoglobin [K10056]
  DDB2 (102739956): DNA damage-binding protein 2 isoform X1 [K10140]
  CCND2 (102747548): G1/S-specific cyclin-D2 [K10151]
  102726482: zinc finger and BTB domain-containing protein 17 [K10500]
  MPO (102738452): myeloperoxidase [K10789; EC 1.11.2.2]
  H3-3B (102730819): histone H3.3 [K11253]
  102731039: histone H3.3-like [K11253]
  H3-4 (102731592): histone H3.1 isoform X1 [K11253]
  102746547: histone H3 [K11253]
  NSD2 (102744429): LOW QUALITY PROTEIN: histone-lysine N-methyltransferase NSD2 [K11424; EC 2.1.1.357]
  DOT1L (102737420): histone-lysine N-methyltransferase, H3 lysine-79 specific [K11427; EC 2.1.1.360]
  KDM6A (102726938): lysine-specific demethylase 6A isoform X1 [K11447; EC 1.14.11.68]
  JMJD1C (102732273): jumonji domain-containing protein 1C [K11449; EC 1.14.11.-]
  BMI1 (102727881): polycomb group RING finger protein 4 [K11459]
  SIN3A (102745186): paired amphipathic helix protein Sin3a [K11644]
  DDX5 (102737990): probable ATP-dependent RNA helicase DDX5 [K12823; EC 5.6.2.7]
  FUS (102727166): RNA-binding protein FUS isoform X1 [K13098]
  PRCC (102739125): proline-rich protein PRCC [K13105]
  102747029: RNA-binding protein EWS [K13209]
  BAK1 (102731986): bcl-2 homologous antagonist/killer [K14021]
  NFKBIZ (102727165): NF-kappa-B inhibitor zeta [K14242]
  TAF15 (102726995): transcription initiation factor TFIID subunit 15 [K14651]
  MEN1 (102737587): menin [K14970]
  AFF1 (102729471): AF4/FMR2 family member 1 [K15184]
  MLLT1 (102731541): YEATS domain-containing protein 1/3 [K15187]
  MLLT3 (102750908): YEATS domain-containing protein 1/3 [K15187]
  CCNT2 (102726907): cyclin T [K15188]
  CCNT1 (102734332): cyclin T [K15188]
  SLC45A3 (102741691): solute carrier family 45, member 3 [K15379]
  ARNT2 (102727726): aryl hydrocarbon receptor nuclear translocator 2 [K15589]
  ETV4 (102747877): ets translocation variant 4 [K15592]
  ETV5 (102731465): ets translocation variant 5 [K15593]
  LYL1 (102748030): protein lyl-1 [K15604]
  KLF3 (102744721): krueppel-like factor 3 [K15605]
  TLX3 (102748966): T-cell leukemia homeobox protein 3 [K15607]
  PBX3 (102751070): pre-B-cell leukemia transcription factor 3 [K15610]
  LMO2 (102732844): rhombotin-2 [K15612]
  102727485: homeobox protein Meis1 [K15613]
  SIX1 (102745529): homeobox protein SIX1 [K15614]
  SIX4 (102745840): homeobox protein SIX4 [K15615]
  EYA1 (102741017): eyes absent homolog 1 [K15616; EC 3.1.3.48]
  LDB1 (102732851): LIM domain-binding protein 1 [K15617]
  BCL6 (102730758): B-cell lymphoma 6 protein [K15618]
  SPINT1 (102737514): kunitz-type protease inhibitor 1 isoform X6 [K15619]
  BAIAP3 (102740903): BAI1-associated protein 3 [K15621]
  MLF1 (102741866): myeloid leukemia factor 1 [K15622]
  SS18L1 (102728666): protein SSXT [K15623]
  SS18 (102732513): protein SSXT [K15623]
  102743725: protein SSX [K15624]
  NUPR1 (102735379): nuclear protein 1 [K15626]
  ASPSCR1 (102741605): tether containing UBX domain for GLUT4 [K15627]
  102740856: baculoviral IAP repeat-containing protein 2 isoform X1 [K16060]
  BIRC3 (102746032): baculoviral IAP repeat-containing protein 3 [K16060]
  HOXA10 (102728097): homrobox protein Hox-A10 [K17443]
  ID2 (102726330): DNA-binding protein inhibitor ID-2 [K17693]
  DUSP6 (102749768): dual specificity protein phosphatase 6 isoform X1 [K21946; EC 3.1.3.16, 3.1.3.48]
  HOXA9 (102727793): homeobox protein Hox-A9 [K21950]
  HOXA11 (102728401): homeobox protein Hox-A11 [K21951]
  BCL11B (102735208): B-cell lymphoma/leukemia 11B [K22046]

The pathway described above: Transcriptional misregulation in cancer - Leptonychotes weddellii (Weddell seal)
KEGG pathway lww05202
Class: Human Diseases > Cancer: overview
